Apoptosis - multiple species - Vicugna pacos (alpaca)
KEGG pathway vpc04215
Organism: Vicugna pacos (alpaca) (Eukaryotes > Animals > Mammals > Artiodactyla)
Genes are placed on KEGG's reference pathway by orthology. The organism may not use every step.
Class: Cellular Processes > Cell growth and death

Interactions and regulation (reference wiring, genes placed by orthology):
- BID group (BID, BCL2L11, PMAIP1, BBC3) inhibits BCL2/BCL2L1.
- BCL2/BCL2L1 inhibits BAX and BAK1.
- DIABLO inhibits BIRC2 group (BIRC2, BIRC3, XIAP, BIRC5).
- BIRC2 group inhibits CASP9, CASP7 and CASP3.
- CASP9 activates CASP7 and CASP3.
- HTRA2 inhibits BIRC2 group.
- SEPTIN4 inhibits BIRC2 group.
- CYCS/102534683 [CYC] activates APAF1.
- APAF1 activates CASP9.
- CASP8 activates CASP7.
- MAPK8/MAPK10/MAPK9 indirectly activates APAF1.
- BIRC7 inhibits CASP7.
- BCL2L1 inhibits BAK1.

Genes:
- APAF1 (102538116): apoptotic protease-activating factor 1 isoform X3 [K02084]
- BAX (102543566): apoptosis regulator BAX isoform X1 [K02159]
- BCL2 (102538080): apoptosis regulator Bcl-2 [K02161]
- CASP3 (102541258): caspase-3 [K02187; EC 3.4.22.56]
- BOK (102534855): Bcl-2-related ovarian killer protein [K02561]
- NGFR (102525766): tumor necrosis factor receptor superfamily member 16 [K02583]
- TNFRSF1A (102544341): tumor necrosis factor receptor superfamily member 1A [K03158]
- CASP7 (102536869): caspase-7 [K04397; EC 3.4.22.60]
- CASP8 (102542071): caspase-8 [K04398; EC 3.4.22.61]
- CASP9 (116282869): caspase-9-like [K04399; EC 3.4.22.62]
- MAPK8 (102528221): mitogen-activated protein kinase 8 isoform X1 [K04440; EC 2.7.11.24]
- MAPK10 (102539859): mitogen-activated protein kinase 10 [K04440; EC 2.7.11.24]
- MAPK9 (102543430): mitogen-activated protein kinase 9 isoform X1 [K04440; EC 2.7.11.24]
- BCL2L1 (102530957): bcl-2-like protein 1 isoform X1 [K04570]
- XIAP (102540218): E3 ubiquitin-protein ligase XIAP isoform X2 [K04725; EC 2.3.2.27]
- BID (102537080): BH3-interacting domain death agonist isoform X1 [K04726]
- BECN1 (102535705): beclin [K08334]
- BECN2 (102541166): beclin [K08334]
- HTRA2 (102534828): serine protease HTRA2, mitochondrial isoform X1 [K08669; EC 3.4.21.108]
- BIRC5 (102543682): baculoviral IAP repeat-containing protein 5 [K08731]
- 102534683: cytochrome c, testis-specific [K08738]
- CYCS (102535382): cytochrome c [K08738]
- PMAIP1 (102545461): phorbol-12-myristate-13-acetate-induced protein 1 [K10131]
- BBC3 (102535421): Bcl-2-binding component 3 [K10132]
- DIABLO (102532543): diablo [K10522]
- BIRC6 (102537850): baculoviral IAP repeat-containing protein 6 isoform X5 [K10586; EC 2.3.2.23]
- BAK1 (102528494): bcl-2 homologous antagonist/killer isoform X1 [K14021]
- BIRC2 (102530205): baculoviral IAP repeat-containing protein 2 [K16060]
- BIRC3 (102539995): baculoviral IAP repeat-containing protein 3 [K16060]
- BIRC7 (102526047): baculoviral IAP repeat-containing protein 7/8 [K16061]
- BCL2L11 (102532351): bcl-2-like protein 11 isoform X1 [K16341]
- SEPTIN4 (102542300): septin 4 [K16943]
